Phosphatidylethanolamine biosynthesis in Chlamydia serpentis

Class: Phospholipid metabolism. Proteins placed by automatic annotation (unreviewed entries).

Sub-pathway: phosphatidylethanolamine from CDP-diacylglycerol
Step 2 of 2: phosphatidylserine decarboxylase (EC 4.1.1.65). Genes: psd (C10C_0809, A0A2R8FC92)
  a 1,2-diacyl-sn-glycero-3-phospho-L-serine + H(+) = a 1,2-diacyl-sn-glycero-3-phosphoethanolamine + CO2 [RHEA:20828]
